Target: Slc6a2
Organism: Mus musculus (translated from human by orthology)
Evidence: text mining, prediction, high-throughput screens or automatic expansion of pathway diagrams; not curated as such by hand
Identifier: O55192
Protein name: Sodium-dependent noradrenaline transporter

Text-mined or predicted regulation:
- Elk3 (ETS domain-containing protein Elk-3) induces transcription of Slc6a2 [ExTRI; PMID 11023875, 21241805]
- Hoxa5 (Homeobox protein Hox-A5) induces transcription of Slc6a2 [ExTRI; PMID 11923423]
- Myb induces transcription of Slc6a2 [ExTRI; PMID 18359295]
- Transcription factors without a cited paper, each regulates transcription of Slc6a2: Cebpa, Ctcf, Egr1, Esr1, Foxa1, Hnf4a, Mitf, Sox2 [PAZAR, DoRothEA confidence D]; Jun, Pou2f1 [RegNetwork, TRED, DoRothEA confidence D]